(R)-pantothenate biosynthesis in Novosphingobium flavum

Class: Cofactor biosynthesis. Proteins placed by automatic annotation (unreviewed entries).

Sub-pathway: (R)-pantoate from 3-methyl-2-oxobutanoate
Step 1 of 2: 3-methyl-2-oxobutanoate hydroxymethyltransferase (EC 2.1.2.11). Genes: panB (H7F51_04815, A0A7X1FPX1)
  (6R)-5,10-methylene-5,6,7,8-tetrahydrofolate + 3-methyl-2-oxobutanoate + H2O = 2-dehydropantoate + (6S)-5,6,7,8-tetrahydrofolate [RHEA:11824]

Sub-pathway: (R)-pantothenate from (R)-pantoate and beta-alanine
Step 1 of 1: pantoate--beta-alanine ligase (AMP-forming) (EC 6.3.2.1). Genes: panC (H7F51_03960, A0A7X1FPQ4)
  (R)-pantoate + beta-alanine + ATP = (R)-pantothenate + AMP + diphosphate + H(+) [RHEA:10912]
